Organism: Suipraeoptans intestinalis. Proteins placed by automatic annotation (unreviewed entries).

Sub-pathway: CO(2) and NH(3) from carbamoyl phosphate
Step 1 of 1: carbamate kinase (EC 2.7.2.2). Genes: arcC (FYJ34_04380, A0A6N7URW6), FYJ34_02230 (A0A6N7UY15)
  hydrogencarbonate + NH4(+) + ATP = carbamoyl phosphate + ADP + H2O + H(+) [RHEA:10152]

Pathway: carbamoyl phosphate degradation (metabolic intermediate metabolism) in Suipraeoptans intestinalis.
